EMBL GEMs Algibacter pectinivorans DSM 25730: Glycine and Serine Metabolism
Organism: Algibacter pectinivorans DSM 25730
9 reactions and 7 genes.
The model file names no subsystems; reactions are grouped by the subsystem or pathway that their identifiers have in BiGG, VMH, KEGG or MetaCyc, so a group may be only a fragment of its pathway.

1. D-serine dehydrogenase
   NADP+ + D-Serine ⇌ 2-Aminomalonate semialdehyde + H+ + NADPH  (cytosol)
   Genes: WP_092849657.1

2. L-serine dehydrogenase, EC 1.1.1.276
   NADP+ + L-Serine ⇌ 2-Aminomalonate semialdehyde + H+ + NADPH  (cytosol)
   Genes: WP_092849657.1

3. Glycine hydroxymethyltransferase, reversible, EC 2.1.2.1
   L-Serine + 5,6,7,8-Tetrahydrofolate ⇌ Glycine + H2O + 5,10-Methylenetetrahydrofolate  (cytosol)
   Genes: WP_092850346.1

4. Glycine C-acetyltransferase, EC 2.3.1.37
   Acetyl-CoA + Glycine ⇌ L-2-Amino-3-oxobutanoate + CoA  (cytosol)
   Genes: WP_092850689.1

5. Glycerate kinase, EC 2.7.1.31
   ATP + (R)-Glycerate → D-Glycerate 2-phosphate + ADP + H+  (cytosol)

6. Phosphoglycerate dehydrogenase, EC 1.1.1.95
   3-Phospho-D-glycerate + NAD+ → 3-Phosphohydroxypyruvate + H+ + NADH  (cytosol)
   Genes: WP_092849784.1 or WP_092853481.1

7. Phosphoserine transaminase, EC 2.6.1.52
   3-Phosphohydroxypyruvate + L-Glutamate → 2-Oxoglutarate + O-Phospho-L-serine  (cytosol)
   Genes: WP_092853479.1

8. D-serine deaminase, EC 4.3.1.18
   D-Serine → Ammonium + Pyruvate  (cytosol)
   Genes: WP_092853311.1

9. L-serine deaminase, EC 4.3.1.19
   L-Serine → Ammonium + Pyruvate  (cytosol)
   Genes: WP_092853311.1

Genes: WP_092849657.1, WP_092850346.1, WP_092850689.1, WP_092849784.1, WP_092853481.1, WP_092853479.1, WP_092853311.1